MapMan bin: Cellular respiration > oxidative phosphorylation
Species: Triticum dicoccoides
Database: MapMan bin assignment (PLAZA 5.0)
Identifier: 2.4
Parent bin: Cellular respiration
Child terms with annotated genes: Cellular respiration > oxidative phosphorylation > NADH dehydrogenase complex (116); Cellular respiration > oxidative phosphorylation > alternative NAD(P)H dehydrogenase activities (23); Cellular respiration > oxidative phosphorylation > cytochrome c reductase complex (35); Cellular respiration > oxidative phosphorylation > cytochrome c (34); Cellular respiration > oxidative phosphorylation > cytochrome c oxidase complex (48); Cellular respiration > oxidative phosphorylation > ATP synthase complex (82)

Cellular respiration > oxidative phosphorylation > NADH dehydrogenase complex (116):
- TRIDC1BG023410
- TRIDC7AG015030
- TRIDC6AG016360
- TRIDC7BG023230
- TRIDC5BG028520
- TRIDC3BG044970
- LOC119362759 (gamma carbonic anhydrase 2, mitochondrial-like)
- LOC119330119 (NADH dehydrogenase [ubiquinone] 1 beta subcomplex subunit 9-like)
- TRIDC7AG012480
- LOC119353593 (gamma carbonic anhydrase 2, mitochondrial-like)
- TRIDC3BG080770
- TRIDC3BG048860
- LOC119277079 (uncharacterized LOC119277079)
- LOC119275956 (gamma carbonic anhydrase 1, mitochondrial-like)
- TRIDC5BG043660
- LOC119311982 (NADH-ubiquinone oxidoreductase subunit 8-like)
- TRIDC7BG072750
- LOC119291855 (NADH dehydrogenase [ubiquinone] 1 beta subcomplex subunit 7-like)
- TRIDC2AG018410
- LOC119304039 (uncharacterized LOC119304039)
- TRIDC1AG048530
- TRIDC4BG046300
- LOC119296413 (NADH dehydrogenase [ubiquinone] 1 alpha subcomplex subunit 8-B-like)
- LOC119288903 (NADH-ubiquinone oxidoreductase chain 6-like)
- LOC119337858 (probable NADH dehydrogenase [ubiquinone] 1 alpha subcomplex subunit 12)
- TRIDC1BG011820
- LOC119314692 (NADH-ubiquinone oxidoreductase 20.9 kDa subunit-like)
- TRIDC7AG041500
- TRIDC7AG054680
- LOC119324525 (NADH dehydrogenase [ubiquinone] 1 alpha subcomplex subunit 9, mitochondrial-like)
- TRIDC5AG060110
- TRIDC5AG060210
- LOC119354402 (NADH dehydrogenase [ubiquinone] flavoprotein 1, mitochondrial)
- LOC119363992 (NADH dehydrogenase [ubiquinone] 1 alpha subcomplex subunit 2-like)
- LOC119303319 (NADH-ubiquinone oxidoreductase subunit 8-like)
- TRIDC3AG024090
- TRIDC7AG024900
- TRIDC6BG033840
- TRIDC2BG038100
- TRIDC2BG041180
- TRIDC1BG061200
- TRIDC3AG070560
- TRIDC7BG027650
- LOC119273697 (probable NADH dehydrogenase [ubiquinone] 1 alpha subcomplex subunit 12)
- TRIDC7BG000500
- TRIDC1AG044950
- TRIDC5BG066960
- LOC119353681 (NADH-ubiquinone oxidoreductase 20.9 kDa subunit-like)
- TRIDC6BG036440
- TRIDC7AG076080
- LOC119363925 (NADH-ubiquinone oxidoreductase chain 6-like)
- TRIDC3AG027280
- TRIDC3AG058220
- LOC119285492 (probable NADH dehydrogenase [ubiquinone] 1 alpha subcomplex subunit 5, mitochondrial)
- LOC119337497 (NADH dehydrogenase [ubiquinone] 1 beta subcomplex subunit 10-B-like)
- LOC119354358 (uncharacterized LOC119354358)
- TRIDC3BG005800
- TRIDC6BG016310
- TRIDC2BG022280
- LOC119286883 (NADH dehydrogenase [ubiquinone] iron-sulfur protein 1, mitochondrial-like)
- LOC119354863 (NADH dehydrogenase [ubiquinone] 1 alpha subcomplex subunit 2-like)
- LOC119298826 (NADH-ubiquinone oxidoreductase chain 3-like)
- LOC119318516 (NADH dehydrogenase [ubiquinone] 1 alpha subcomplex subunit 9, mitochondrial-like)
- TRIDC4BG024120
- TRIDC4BG034100
- TRIDC5BG060160
- TRIDC4AG046770
- TRIDC1AG029420
- TRIDC3BG048390
- LOC119362854 (NADH-ubiquinone oxidoreductase 20.9 kDa subunit-like)
- LOC119354012 (NADH dehydrogenase [ubiquinone] iron-sulfur protein 4, mitochondrial-like)
- TRIDC1BG023430
- TRIDC3AG042820
- TRIDC4BG000450
- LOC119348710 (NADH dehydrogenase [ubiquinone] 1 alpha subcomplex subunit 1-like)
- LOC119337903 (NADH dehydrogenase [ubiquinone] 1 beta subcomplex subunit 9-like)
- TRIDC3BG008640
- TRIDC6BG049910
- TRIDC4BG055980
- LOC119311607 (uncharacterized LOC119311607)
- LOC119325109 (NADH-quinone oxidoreductase subunit B 1-like)
- TRIDC6AG030120
- TRIDC7AG031300
- TRIDC1AG016640
- TRIDC3AG042440
- TRIDC1BG059540
- LOC119316718 (gamma carbonic anhydrase-like 2, mitochondrial)
- TRIDC7AG054040
- TRIDC4AG062700
- TRIDC7BG072920
- LOC119363699 (NADH dehydrogenase [ubiquinone] flavoprotein 1, mitochondrial-like)
- TRIDC4AG067960
- LOC119292467 (NADH dehydrogenase [ubiquinone] iron-sulfur protein 1, mitochondrial-like)
- TRIDC2BG028550
- LOC119302925 (uncharacterized LOC119302925)
- TRIDC1BG055220
- TRIDC4BG024200
- TRIDC2BG034340
- LOC119285417 (NADH dehydrogenase [ubiquinone] 1 alpha subcomplex subunit 8-B-like)
- TRIDC4AG010630
- TRIDC5BG004870
- LOC119284754 (NADH dehydrogenase [ubiquinone] 1 alpha subcomplex subunit 13-B)
- LOC119294676 (uncharacterized LOC119294676)
- TRIDC2BG031470
- TRIDC1BG037020
- TRIDC7AG036340
- LOC119287042 (uncharacterized LOC119287042)
- TRIDC7BG030990
- TRIDC4AG062590
- LOC119303968 (NADH dehydrogenase [ubiquinone] 1 beta subcomplex subunit 7-like)
- TRIDC3BG001750
- LOC119269089 (uncharacterized LOC119269089)
- TRIDC6AG000020
- TRIDC1AG016600
- TRIDC1AG031610
- TRIDC5AG019560

Cellular respiration > oxidative phosphorylation > alternative NAD(P)H dehydrogenase activities (23):
- LOC119277466 (internal alternative NAD(P)H-ubiquinone oxidoreductase A1, mitochondrial-like)
- TRIDC6AG041320
- LOC119329392 (external alternative NAD(P)H-ubiquinone oxidoreductase B2, mitochondrial-like)
- LOC119336948 (external alternative NAD(P)H-ubiquinone oxidoreductase B2, mitochondrial-like)
- LOC119332309 (external alternative NAD(P)H-ubiquinone oxidoreductase B1, mitochondrial-like)
- LOC119269215 (external alternative NAD(P)H-ubiquinone oxidoreductase B3, mitochondrial-like)
- TRIDC7BG011520
- LOC119335720 (external alternative NAD(P)H-ubiquinone oxidoreductase B1, mitochondrial-like)
- LOC119295695 (mitochondrial uncoupling protein 1-like)
- TRIDC2AG062980
- TRIDC3AG050400
- LOC119286124 (mitochondrial uncoupling protein 1-like)
- TRIDC2AG063170
- TRIDC6BG048280
- TRIDC2AG062990
- TRIDC2AG026290
- TRIDC2BG067000
- LOC119277224 (external alternative NAD(P)H-ubiquinone oxidoreductase B3, mitochondrial-like)
- TRIDC7AG021460
- TRIDC2BG030650
- LOC119268144 (mitochondrial uncoupling protein 1-like)
- LOC119365495 (ubiquinol oxidase 1b, mitochondrial-like)
- LOC119351919 (ubiquinol oxidase 1b, mitochondrial-like)

Cellular respiration > oxidative phosphorylation > cytochrome c reductase complex (35):
TRIDC5AG065500, TRIDC3BG084290, LOC119308209, LOC119302378, LOC119267211, TRIDC1AG037540, LOC119324679, TRIDC3BG017830, LOC119291227, LOC119323296, TRIDC2BG015350, LOC119295415, TRIDC3BG046470, TRIDC1BG057560, LOC119342544, LOC119316914, TRIDC4AG007740, TRIDC2BG044780, TRIDC1AG050770, LOC119355017, TRIDC3BG041900, TRIDC4BG061270, LOC119336235, LOC119278391, TRIDC4AG033260,
LOC119326404, LOC119337873, LOC119353279, TRIDC4BG059860, TRIDC3AG041220, LOC119328163, LOC119270285, LOC119268663, TRIDC5BG070440, LOC119270666

Cellular respiration > oxidative phosphorylation > cytochrome c (34):
LOC119273475 LOC119274327 LOC119274700 LOC119277596 LOC119281879 LOC119288704 LOC119291853 LOC119297164 LOC119303963 LOC119321150 LOC119338410 LOC119341064 LOC119365760 TRIDC1AG006110 TRIDC1AG014380 TRIDC1AG039340 TRIDC1BG009140 TRIDC1BG026830 TRIDC1BG044720 TRIDC2AG066980 TRIDC2BG037990 TRIDC2BG053950 TRIDC2BG089230 TRIDC3AG012410 TRIDC3AG026170
TRIDC3AG057640 TRIDC5BG004880 TRIDC6AG029550 TRIDC6AG051860 TRIDC6BG036010 TRIDC7AG020490 TRIDC7AG024880 TRIDC7BG027810 TRIDC7BG027820

Cellular respiration > oxidative phosphorylation > cytochrome c oxidase complex (48):
TRIDC6AG014340 TRIDC4BG024020 TRIDC3BG014760 TRIDC4AG006230 TRIDC1AG028730 TRIDC5AG014050 LOC119332060 TRIDC2BG054520 TRIDC7BG021380 TRIDC3BG037270 LOC119353760 LOC119311654 TRIDC4AG058120 TRIDC5AG013460 LOC119297244 TRIDC5AG005050 TRIDC4BG035410 TRIDC2AG051600 TRIDC5BG033170 TRIDC6AG053460 LOC119285378 LOC119286867 TRIDC4BG059880 TRIDC6BG057340 TRIDC5AG031440
LOC119341106 LOC119294852 TRIDC3AG032770 TRIDC6AG053510 TRIDC5AG035860 LOC119291333 TRIDC5BG063240 TRIDC5AG069310 LOC119305453 LOC119362940 TRIDC7AG010450 TRIDC1BG059210 TRIDC5BG015580 TRIDC5BG037730 TRIDC4BG059900 TRIDC7AG067050 LOC119291415 TRIDC5BG074910 LOC119325187 LOC119272772 TRIDC7AG030490 TRIDC5AG059060 LOC119327486

Cellular respiration > oxidative phosphorylation > ATP synthase complex (82):
- TRIDC1BG066810
- LOC119269018 (ATP synthase subunit epsilon, mitochondrial-like)
- TRIDC3AG039490
- TRIDC1BG020490
- TRIDC3BG063580
- TRIDC5AG071650
- TRIDC2BG089220
- TRIDC2BG038080
- LOC119349176 (uncharacterized LOC119349176)
- TRIDC3BG044940
- TRIDC5AG060220
- LOC119325766 (ATP synthase subunit 9, mitochondrial-like)
- TRIDC5BG060110
- LOC119321307 (ATP synthase protein MI25-like)
- TRIDC5BG081480
- TRIDC4AG057070
- TRIDC4BG024090
- LOC119329919 (ATP synthase subunit gamma, mitochondrial-like)
- TRIDC4BG024000
- TRIDC4BG046940
- TRIDC3AG018830
- LOC119290738 (ATP synthase subunit beta, mitochondrial-like)
- TRIDC7BG007610
- TRIDC2BG035450
- TRIDC7AG004530
- LOC119317684 (uncharacterized LOC119317684)
- LOC119336354 (ATP synthase protein MI25-like)
- TRIDC6BG050830
- LOC119296823 (ATP synthase subunit epsilon, mitochondrial-like)
- TRIDC1BG005090
- TRIDC2BG080590
- LOC119301545 (ATP synthase subunit alpha, mitochondrial)
- TRIDC5AG062120
- TRIDC6AG031540
- TRIDC3AG026230
- TRIDC2BG045550
- LOC119352293 (ATP synthase subunit 9, mitochondrial-like)
- TRIDC6BG057330
- TRIDC5AG057220
- TRIDC7AG059840
- LOC119317610 (ATP synthase subunit O, mitochondrial-like)
- TRIDC3BG048400
- TRIDC4AG020930
- TRIDC5AG033490
- TRIDC2AG029150
- LOC119277010 (ATP synthase subunit epsilon, mitochondrial)
- TRIDC7BG057130
- TRIDC2AG017800
- LOC119366569 (ATP synthase subunit 9, mitochondrial)
- TRIDC2AG034710
- LOC119320035 (ATP synthase subunit O, mitochondrial-like)
- LOC119268315 (uncharacterized LOC119268315)
- TRIDC1BG023450
- LOC119355071 (ATP synthase subunit d, mitochondrial-like)
- TRIDC3BG044580
- TRIDC6AG041740
- TRIDC7AG024800
- LOC119267546 (ATP synthase subunit gamma, mitochondrial-like)
- TRIDC1BG000890
- TRIDC2BG051040
- LOC119288158 (uncharacterized LOC119288158)
- TRIDC7BG047420
- TRIDC3AG070390
- TRIDC5BG054350
- TRIDC5BG002490
- TRIDC4BG024050
- TRIDC2BG041070
- TRIDC2AG001310
- TRIDC6BG036020
- TRIDC2BG021560
- LOC119365561 (ATPase complex subunit)
- TRIDC6AG029100
- TRIDC5AG025270
- LOC119276212 (uncharacterized LOC119276212)
- TRIDC6AG012560
- TRIDC3AG042450
- TRIDC4AG024820
- TRIDC7AG020450
- TRIDC3BG044990
- TRIDC2BG051030
- TRIDC5AG062110
- TRIDC6AG022840
